One carbon pool by folate in Thielavia terrestris (strain ATCC 38088 / NRRL 8126)
Subsystem of Path2Models BMID000000142304, a genome-scale metabolic model of Thielavia terrestris (strain ATCC 38088 / NRRL 8126). It holds 25 reactions and 15 genes.
The model assigns no subsystems; reactions are grouped by the KEGG pathway of their KEGG reaction, so a group may be only a fragment of its pathway. Arrows are two-way because the pipeline did not curate directions.

reaction | equation | compartment | EC | gene rule | PMID
5,10-Methylenetetrahydrofolate:dUMP C-methyltransferase | (6R)-5,10-methylenetetrahydrofolate + dUMP ⇌ dTMP + dihydrofolate(2-) | intracellular | 2.1.1.45 | THITE_2117859 | -
5,6,7,8-tetrahydrofolate:NAD+ oxidoreductase | H(+) + NADH(2-) + dihydrofolate(2-) ⇌ (6S)-5,6,7,8-tetrahydrofolate + NAD(+) | intracellular | 1.5.1.3 | THITE_2080461 | -
5,10-methylenetetrahydrofolate:NAD+ oxidoreductase | (6R)-5,10-methylenetetrahydrofolate + NAD(+) ⇌ NADH(2-) + (6R)-5,10-methenyltetrahydrofolate | intracellular | 1.5.1.15, 1.5.1.5 | THITE_2112278 or THITE_2110770 | -
R04326 | H2O + N(1)-(5-phospho-D-ribosyl)glycinamide(1-) + (6R)-5,10-methenyltetrahydrofolate ⇌ 2 H(+) + N(2)-formyl-N(1)-(5-phospho-D-ribosyl)glycinamide(2-) + (6S)-5,6,7,8-tetrahydrofolate | intracellular | 2.1.2.2 | THITE_2107917 | -
10-Formyltetrahydrofolate:5'-phosphoribosylglycinamide formyltransferase | H(+) + N(2)-formyl-N(1)-(5-phospho-D-ribosyl)glycinamide(2-) + (6S)-5,6,7,8-tetrahydrofolate ⇌ 10-formyltetrahydrofolate(2-) + N(1)-(5-phospho-D-ribosyl)glycinamide(1-) | intracellular | 2.1.2.2 | THITE_2107917 or THITE_2110770 or THITE_2121512 | -
10-Formyltetrahydrofolate:5'-phosphoribosyl-5-amino-4-imidazolecarboxamide formyltransferase | 10-formyltetrahydrofolate(2-) + 5-amino-1-(5-phospho-D-ribosyl)imidazole-4-carboxamide(2-) ⇌ 5-formamido-1-(5-phospho-D-ribosyl)imidazole-4-carboxamide(2-) + (6S)-5,6,7,8-tetrahydrofolate | intracellular | 2.1.2.3 | THITE_2121512 or THITE_2107917 or THITE_2110770 | -
5,10-Methylenetetrahydrofolate:glycine hydroxymethyltransferase | (6R)-5,10-methylenetetrahydrofolate + H2O + glycine ⇌ L-serine + (6S)-5,6,7,8-tetrahydrofolate | intracellular | 2.1.2.1 | THITE_2111027 or THITE_2117287 or THITE_2113061 | -
S-aminomethyldihydrolipoylprotein:(6S)-tetrahydrofolate aminomethyltransferase (ammonia-forming) | NH4(+) + dihydrolipoylprotein + (6R)-5,10-methylenetetrahydrofolate ⇌ (6S)-5,6,7,8-tetrahydrofolate + S(8)-aminomethyldihydrolipoylprotein | intracellular | 2.1.2.10 | THITE_2113061 or THITE_2111027 or THITE_2117287 | -
10-Formyltetrahydrofolate amidohydrolase | H2O + 10-formyltetrahydrofolate(2-) ⇌ H(+) + formate + (6S)-5,6,7,8-tetrahydrofolate | intracellular | 3.5.1.10 | THITE_2111163 | -
Formate:tetrahydrofolate ligase (ADP-forming) | ATP + formate + (6S)-5,6,7,8-tetrahydrofolate ⇌ 10-formyltetrahydrofolate(2-) + ADP + phosphate | intracellular | 3.5.4.9, 6.3.4.3 | THITE_2110770 or THITE_2107917 or THITE_2121512 | -
5,10-Methenyltetrahydrofolate 5-hydrolase (decyclizing) | H2O + (6R)-5,10-methenyltetrahydrofolate ⇌ H(+) + 10-formyltetrahydrofolate(2-) | intracellular | 3.5.4.9, 6.3.4.3 | THITE_2110770 | -
10-Formyltetrahydrofolate:L-methionyl-tRNA N-formyltransferase | (6S)-5,6,7,8-tetrahydrofolate + N-formylmethionyl-tRNA(fMet) ⇌ 10-formyltetrahydrofolate(2-) + Met-tRNA(Met) | intracellular | 2.1.2.9 | THITE_2108965 | -
5,6,7,8-tetrahydrofolate:NADP+ oxidoreductase | H(+) + dihydrofolate(2-) + NADPH ⇌ NADP(+) + (6S)-5,6,7,8-tetrahydrofolate | intracellular | 1.5.1.3 | THITE_2080461 | -
dihydrofolate:NADP+ oxidoreductase | H(+) + NADPH + folate ⇌ dihydrofolate(2-) + NADP(+) | intracellular | 1.5.1.3 | THITE_2080461 | -
dihydrofolate:NAD+ oxidoreductase | H(+) + NADH(2-) + folate ⇌ dihydrofolate(2-) + NAD(+) | intracellular | 1.5.1.3 | THITE_2080461 | -
5-methyltetrahydrofolate:NAD+ oxidoreductase | H(+) + NADH(2-) + (6R)-5,10-methylenetetrahydrofolate ⇌ 5-methyltetrahydrofolate(2-) + NAD(+) | intracellular | 1.5.1.20 | THITE_2107143 or THITE_2115191 | -
5-methyltetrahydrofolate:NADP+ oxidoreductase | H(+) + (6R)-5,10-methylenetetrahydrofolate + NADPH ⇌ 5-methyltetrahydrofolate(2-) + NADP(+) | intracellular | 1.5.1.20, 1.7.99.5 | THITE_2107143 or THITE_2115191 | -
5-Methyltetrahydrofolate:L-homocysteine S-methyltransferase | L-methionine zwitterion + (6S)-5,6,7,8-tetrahydrofolate ⇌ homocysteine zwitterion + 5-methyltetrahydrofolate(2-) | intracellular | 2.1.1.13, 2.1.1.14 | THITE_2118763 | -
5-methyltetrahydrofolate:ferredoxin oxidoreductase | 2 H(+) + 2 reduced ferredoxin + (6R)-5,10-methylenetetrahydrofolate ⇌ 2 oxidized ferredoxin + 5-methyltetrahydrofolate(2-) | intracellular | 1.5.7.1 | THITE_2107143 or THITE_2115191 | -
5,10-methylenetetrahydrofolate:NADP+ oxidoreductase | (6R)-5,10-methylenetetrahydrofolate + NADP(+) ⇌ (6R)-5,10-methenyltetrahydrofolate + NADPH | intracellular | 1.5.1.5 | THITE_2110770 or THITE_2112278 | -
5-Formyltetrahydrofolate cyclo-ligase (ADP-forming) | H(+) + ATP + 5-Formyltetrahydrofolate ⇌ H(+) + (6R)-5,10-methenyltetrahydrofolate + ADP + phosphate | intracellular | 6.3.3.2 | THITE_2122644 | -
S-Aminomethyldihydrolipoylprotein:(6S)-tetrahydrofolate aminomethyltransferase (ammonia-forming) | H2O + (6R)-5,10-methenyltetrahydrofolate ⇌ H(+) + 5-Formyltetrahydrofolate | intracellular | 2.1.2.10 | THITE_2113061 | -
5,6,7,8-tetrahydrofolate:NADP+ oxidoreductase | 2 H(+) + 2 NADPH + folate ⇌ 2 NADP(+) + (6S)-5,6,7,8-tetrahydrofolate | intracellular | 1.5.1.3 | THITE_2080461 | -
5,6,7,8-tetrahydrofolate:NAD+ oxidoreductase | 2 H(+) + 2 NADH(2-) + folate ⇌ (6S)-5,6,7,8-tetrahydrofolate + 2 NAD(+) | intracellular | 1.5.1.3 | THITE_2080461 | -
5,10-Methylenetetrahydrofolate:D-alanine 2-hydroxymethyltransferase | D-alanine zwitterion + (6R)-5,10-methylenetetrahydrofolate + H2O ⇌ 2-methylserine zwitterion + (6S)-5,6,7,8-tetrahydrofolate | intracellular | 2.1.2.7 | THITE_2111027 or THITE_2113061 or THITE_2117287 | -

Genes: THITE_2107917, THITE_2110770, THITE_2121512, THITE_2117859, THITE_2111027, THITE_2117287, THITE_2113061, THITE_2111163, THITE_2112278, THITE_2080461, THITE_2107143, THITE_2115191, THITE_2122644, THITE_2108965, THITE_2118763